MapMan bin: RNA processing > pre-mRNA splicing > U1/U2/U4/U5-associated Sm accessory ribonucleoprotein complex > component Sm-D2
Species: Punica granatum
Database: MapMan bin assignment (PLAZA 5.0)
Identifier: 16.2.2.3
Parent bin: RNA processing > pre-mRNA splicing > U1/U2/U4/U5-associated Sm accessory ribonucleoprotein complex

Genes assigned to this bin (2):
- PGR142G0436
- PGR042G3902
